Hydrolases: acting on ester bonds (EC 3.1) in the metabolic network rhea_ENTFA of Enterococcus faecalis (strain ATCC 700802 / V583)

- D-aminoacyl-tRNA deacylase: a tRNA + a D-alpha-amino acid <=> a D-aminoacyl-tRNA + H2O [generic compartment 1]. Genes: EF_1973. EC 3.1.1.96
- D-aminoacyl-tRNA deacylase: glycyl-tRNA(Ala) + H2O <=> tRNA(Ala) + glycine [generic compartment 1]. Genes: EF_1973. EC 3.1.1.96
- peptidyl-tRNA hydrolase: a tRNA + an N-acyl-L-amino acid <=> an N-acyl-L-alpha-aminoacyl-tRNA + H2O [generic compartment 1]. Genes: EF_0256. EC 3.1.1.29
- fructose-bisphosphatase: beta-D-fructose 6-phosphate + phosphate <=> beta-D-fructose 1,6-bisphosphate + H2O [generic compartment 1]. Genes: EF_1503. EC 3.1.3.11
